A KEGG organism pathway
Organism: Wolffia australiana (Eukaryotes > Plants > Monocots > Alismatales)
Derived from the reference map by orthology, which does not show that the pathway is active here.
Only part of this genome's gene assignments is listed here.

Reactions
* Pantetheine 4'-phosphate <=> Dephospho-CoA. ATP + Pantetheine 4'-phosphate <=> Diphosphate + Dephospho-CoA (R03035, EC 2.7.7.3). Catalysed by pantetheine-phosphate adenylyltransferase: COAD (144713824).
* 3-Ureidopropionate => beta-Alanine. 3-Ureidopropionate + H2O <=> beta-Alanine + CO2 + Ammonia (R00905, EC 3.5.1.6). Catalysed by beta-ureidopropionase: BETA-UP (144701993).

This pathway is Pantothenate and CoA biosynthesis - Wolffia australiana.
KEGG pathway wau00770
Class: Metabolism > Metabolism of cofactors and vitamins
